Organism: Nonomuraea soli. Proteins placed by automatic annotation (unreviewed entries).

Sub-pathway: D-alanine from L-alanine
Step 1 of 1: alanine racemase (EC 5.1.1.1). Genes: HNR30_008611 (A0A7W0CU59)
  L-alanine = D-alanine [RHEA:20249]

Pathway: D-alanine biosynthesis (amino-acid biosynthesis) in Nonomuraea soli.
